LPS lipid A biosynthesis in Methylorubrum salsuginis

Class: Bacterial outer membrane biogenesis. Proteins placed by automatic annotation (unreviewed entries).

Member: glucosamine-1-phosphate N-acetyltransferase (EC 2.3.1.157); UDP-N-acetylglucosamine diphosphorylase (EC 2.7.7.23). Genes: glmU (SAMN04488125_101429, A0A1I3Z0T6)
  alpha-D-glucosamine 1-phosphate + acetyl-CoA = N-acetyl-alpha-D-glucosamine 1-phosphate + CoA + H(+) [RHEA:13725]
  N-acetyl-alpha-D-glucosamine 1-phosphate + UTP + H(+) = UDP-N-acetyl-alpha-D-glucosamine + diphosphate [RHEA:13509]
Member: UDP-3-O-(3-hydroxymyristoyl)glucosamine N-acyltransferase (EC 2.3.1.191). Genes: lpxD (SAMN04488125_102361, A0A1I4AE65)
  a UDP-3-O-[(3R)-3-hydroxyacyl]-alpha-D-glucosamine + a (3R)-hydroxyacyl-[ACP] = a UDP-2-N,3-O-bis[(3R)-3-hydroxyacyl]-alpha-D-glucosamine + holo-[ACP] + H(+) [RHEA:53836]
Member: lipid-A-disaccharide synthase (EC 2.4.1.182). Genes: lpxB (SAMN04488125_108124, A0A1I4ESJ7)
  a lipid X + a UDP-2-N,3-O-bis[(3R)-3-hydroxyacyl]-alpha-D-glucosamine = a lipid A disaccharide + UDP + H(+) [RHEA:67828]
